Fatty acid beta-oxidation in Nitrosospira briensis

Class: Lipid metabolism. Proteins placed by automatic annotation (unreviewed entries).

Member: long-chain-acyl-CoA dehydrogenase (EC 1.3.8.8); medium-chain acyl-CoA dehydrogenase (EC 1.3.8.7). Genes: SAMN05216386_2597 (A0A1I5EBS2)
  a long-chain 2,3-saturated fatty acyl-CoA + oxidized [electron-transfer flavoprotein] + H(+) = a long-chain (2E)-enoyl-CoA + reduced [electron-transfer flavoprotein] [RHEA:17721]
  a medium-chain 2,3-saturated fatty acyl-CoA + oxidized [electron-transfer flavoprotein] + H(+) = a medium-chain (2E)-enoyl-CoA + reduced [electron-transfer flavoprotein] [RHEA:14477]
Member: 3-hydroxyacyl-CoA dehydrogenase (EC 1.1.1.35). Genes: SAMN05216386_2600 (A0A1I5EC57)
  a (3S)-3-hydroxyacyl-CoA + NAD(+) = a 3-oxoacyl-CoA + NADH + H(+) [RHEA:22432]
